Organism: Utricularia gibba
Source: MapMan bin assignment (PLAZA 5.0)

Genes assigned to this bin (1):
- unitig_899.g15283

MapMan bin: Phytohormone action > auxin > conjugation and degradation > SAM dependent carboxyl methyltransferase (IAMT1)
Identifier: 11.2.3.3
Parent bin: Phytohormone action > auxin > conjugation and degradation
